Pathway: Pentose phosphate pathway - Paenarthrobacter ilicis
KEGG pathway pil00030
Organism: Paenarthrobacter ilicis (Prokaryotes > Bacteria > Actinomycetota > Paenarthrobacter)
Derived from the reference map by orthology, which does not show that the pathway is active here.
Only part of this genome's gene assignments is listed here.
Class: Metabolism > Carbohydrate metabolism

[Pentose phosphate pathway, oxidative phase, glucose-6P => ribulose-5P (module M00006, partly present)]
1. beta-D-Glucose 6-phosphate => D-Glucono-1,5-lactone 6-phosphate. beta-D-Glucose 6-phosphate + NADP+ <=> D-Glucono-1,5-lactone 6-phosphate + NADPH + H+ (R02736, EC 1.1.1.363, 1.1.1.49). Catalysed by glucose-6-phosphate 1-dehydrogenase: zwf (GMCHHGAN_001858). Alternatively: beta-D-Glucose 6-phosphate + NAD+ <=> D-Glucono-1,5-lactone 6-phosphate + NADH + H+ (R10907, EC 1.1.1.363). Catalysed by glucose-6-phosphate 1-dehydrogenase: zwf.
2. D-Glucono-1,5-lactone 6-phosphate => 6-Phospho-D-gluconate. Reaction R02035.
3. 6-Phospho-D-gluconate => D-Ribulose 5-phosphate. 6-Phospho-D-gluconate + NADP+ <=> D-Ribulose 5-phosphate + CO2 + NADPH + H+ (R01528, EC 1.1.1.44). Catalysed by 6-phosphogluconate dehydrogenase: gnd (GMCHHGAN_000003). Alternatively: 6-Phospho-D-gluconate + NAD+ <=> D-Ribulose 5-phosphate + CO2 + NADH + H+ (R10221, EC 1.1.1.343). Catalysed by 6-phosphogluconate dehydrogenase: gnd.

[Further reactions]
- D-Fructose 1,6-bisphosphate => D-Fructose 6-phosphate. D-Fructose 1,6-bisphosphate + H2O <=> D-Fructose 6-phosphate + Orthophosphate (R00762, EC 3.1.3.11). Catalysed by fructose-1,6-bisphosphatase II: glpX (GMCHHGAN_001116).
- alpha-D-Ribose 1-phosphate <=> D-Ribose 5-phosphate (R01057, EC 5.4.2.2). Catalysed by phosphoglucomutase: pgm (GMCHHGAN_000080).
